Organism: Chenopodium quinoa
Source: MapMan bin assignment (PLAZA 5.0)

Genes assigned to this bin (3):
- AUR62035337
- AUR62035902
- LOC110732168 (7-hydroxymethyl chlorophyll a reductase, chloroplastic-like)

MapMan bin: Coenzyme metabolism > chlorophyll metabolism > chlorophyll catabolism > 7-hydroxymethyl chlorophyll(ide) a reductase (HCAR)
Identifier: 7.13.2.3
Parent bin: Coenzyme metabolism > chlorophyll metabolism > chlorophyll catabolism
